Purine salvage in Buttiauxella 3AFRM03

Genome GCF_003675305.1 (Gammaproteobacteria); 4 of 5 orthologous groups present.

- DeoD, Purine-nucleoside phosphorylase (COG0813; EC 2.4.2.1): D8682_RS18765 (WP_064543345.1, 239 aa)
- XapA, Purine nucleoside phosphorylase (COG0005; EC 2.4.2.1): D8682_RS07890 (WP_064548339.1, 277 aa)
- Apt, Adenine/guanine phosphoribosyltransferases (COG0503; EC 2.4.2.7): D8682_RS10115 (WP_034493753.1, 183 aa), D8682_RS10745 (WP_064549286.1, 152 aa)
- HptA, Hypoxanthine-guanine phosphoribosyltransferase (COG0634; EC 2.4.2.8): D8682_RS11315 (WP_034460899.1, 178 aa)
Not found in this genome: Hpt1 (COG2236)
